A KEGG organism pathway
Organism: Cornus florida (flowering dogwood) (Eukaryotes > Plants > Eudicots > Dogwood family)
Derived from the reference map by orthology, which does not show that the pathway is active here.
Only part of this genome's gene assignments is listed here.

Reactions
* UDP-glucose + D-Glucose 6-phosphate => alpha,alpha'-Trehalose 6-phosphate. UDP-glucose + alpha-D-Glucose 6-phosphate <=> UDP + alpha,alpha'-Trehalose 6-phosphate (R02737, EC 2.4.1.15). Catalysed by trehalose 6-phosphate synthase/phosphatase: 132303030, 132303552.
* alpha,alpha'-Trehalose 6-phosphate => alpha,alpha-Trehalose. alpha,alpha'-Trehalose 6-phosphate + H2O <=> alpha,alpha-Trehalose + Orthophosphate (R02778, EC 3.1.3.12). Catalysed by trehalose 6-phosphate synthase/phosphatase: 132303030, 132303552.
* 1,3-beta-D-Glucan => D-Glucose. 1,3-beta-D-Glucan + H2O <=> D-Glucose + 1,3-beta-D-Glucan (R00308, EC 3.2.1.39). Catalysed by glucan endo-1,3-beta-glucosidase 5/6: 132276914.

Name of this pathway: Starch and sucrose metabolism - Cornus florida (flowering dogwood)
KEGG pathway cflo00500
Class: Metabolism > Carbohydrate metabolism
